Organism: Canis lupus familiaris

Receptors in cell-cell communication lists:
- GPR142: listed by ConnectomeDB2025; inferred from the human pair; PMID 15525639

Ligand: INSL5